# Multi-process regulation > RAM (Regulation of Ace2 and Morphogenesis) signalling > scaffold component (FRY)

Organism: Capsicum annuum
Source: MapMan bin assignment (PLAZA 5.0)

Genes assigned to this bin (4):
- CAN.G563.4
- CAN.G497.63
- CAN.G497.44
- CAN.G497.69

Identifier: 27.12.5
Parent bin: Multi-process regulation > RAM (Regulation of Ace2 and Morphogenesis) signalling
